Regulon: Carubv10003260m.g targets
Species: Capsella rubella
Database: PlantRegMap
Method: promoter motif matches that lie in conserved elements or pass the FunTFBS conservation filter

Targets with a functional binding site (FunTFBS) (37):
Carubv10024446m.g, Carubv10011830m.g, Carubv10009451m.g, Carubv10023769m.g, Carubv10007314m.g, Carubv10005547m.g, Carubv10012045m.g, Carubv10002865m.g, Carubv10006120m.g, Carubv10007242m.g, Carubv10005096m.g, Carubv10016786m.g, Carubv10001345m.g, Carubv10005369m.g, Carubv10027862m.g, Carubv10021913m.g, Carubv10005210m.g, Carubv10026974m.g, Carubv10009656m.g, Carubv10007815m.g, Carubv10016101m.g, Carubv10018130m.g, Carubv10009544m.g, Carubv10013439m.g, Carubv10025066m.g,
Carubv10024899m.g, Carubv10022655m.g, Carubv10018683m.g, Carubv10002154m.g, Carubv10008077m.g, Carubv10001174m.g, Carubv10003840m.g, Carubv10021103m.g, Carubv10020735m.g, Carubv10002274m.g, Carubv10018520m.g, Carubv10014462m.g

Targets with a motif in a conserved element (152):
Carubv10000184m.g, Carubv10000203m.g, Carubv10000605m.g, Carubv10000774m.g, Carubv10000813m.g, Carubv10001630m.g, Carubv10001815m.g, Carubv10001872m.g, Carubv10002083m.g, Carubv10002381m.g, Carubv10002384m.g, Carubv10002584m.g, Carubv10002688m.g, Carubv10002710m.g, Carubv10002831m.g, Carubv10003175m.g, Carubv10003310m.g, Carubv10003494m.g, Carubv10003734m.g, Carubv10004551m.g, Carubv10004975m.g, Carubv10005354m.g, Carubv10005373m.g, Carubv10005578m.g, Carubv10006394m.g,
Carubv10006593m.g, Carubv10006728m.g, Carubv10006808m.g, Carubv10006857m.g, Carubv10006974m.g, Carubv10007061m.g, Carubv10007121m.g, Carubv10007123m.g, Carubv10007129m.g, Carubv10007188m.g, Carubv10007207m.g, Carubv10007341m.g, Carubv10007380m.g, Carubv10007391m.g, Carubv10007493m.g, Carubv10008098m.g, Carubv10008109m.g, Carubv10008193m.g, Carubv10008578m.g, Carubv10008597m.g, Carubv10008817m.g, Carubv10008850m.g, Carubv10009532m.g, Carubv10009689m.g, Carubv10009814m.g,
Carubv10010043m.g, Carubv10010149m.g, Carubv10010164m.g, Carubv10010260m.g, Carubv10010274m.g, Carubv10010588m.g, Carubv10010677m.g, Carubv10010786m.g, Carubv10010915m.g, Carubv10011173m.g, Carubv10011258m.g, Carubv10011268m.g, Carubv10011509m.g, Carubv10011515m.g, Carubv10011627m.g, Carubv10011825m.g, Carubv10011968m.g, Carubv10012003m.g, Carubv10012019m.g, Carubv10012462m.g, Carubv10013010m.g, Carubv10013688m.g, Carubv10013909m.g, Carubv10014004m.g, Carubv10014223m.g,
Carubv10014318m.g, Carubv10014389m.g, Carubv10014469m.g, Carubv10014479m.g, Carubv10014518m.g, Carubv10015013m.g, Carubv10015240m.g, Carubv10015607m.g, Carubv10015794m.g, Carubv10015937m.g, Carubv10016286m.g, Carubv10016412m.g, Carubv10016670m.g, Carubv10016933m.g, Carubv10017355m.g, Carubv10017427m.g, Carubv10017489m.g, Carubv10017882m.g, Carubv10017906m.g, Carubv10017978m.g, Carubv10018335m.g, Carubv10018501m.g, Carubv10018580m.g, Carubv10018592m.g, Carubv10018616m.g,
Carubv10018688m.g, Carubv10018954m.g, Carubv10019115m.g, Carubv10019142m.g, Carubv10019202m.g, Carubv10019266m.g, Carubv10019463m.g, Carubv10019587m.g, Carubv10019792m.g, Carubv10019939m.g, Carubv10020072m.g, Carubv10020232m.g, Carubv10020386m.g, Carubv10020570m.g, Carubv10020702m.g, Carubv10021397m.g, Carubv10021504m.g, Carubv10021719m.g, Carubv10021898m.g, Carubv10022282m.g, Carubv10022337m.g, Carubv10022518m.g, Carubv10022550m.g, Carubv10022675m.g, Carubv10023372m.g,
Carubv10023678m.g, Carubv10023703m.g, Carubv10024108m.g, Carubv10024405m.g, Carubv10024533m.g, Carubv10024671m.g, Carubv10024687m.g, Carubv10024939m.g, Carubv10025194m.g, Carubv10025257m.g, Carubv10025358m.g, Carubv10025425m.g, Carubv10025991m.g, Carubv10026272m.g, Carubv10026454m.g, Carubv10026654m.g, Carubv10026909m.g, Carubv10026999m.g, Carubv10027039m.g, Carubv10027055m.g, Carubv10027509m.g, Carubv10027556m.g, Carubv10027812m.g, Carubv10028140m.g, Carubv10028458m.g,
Carubv10028461m.g, Carubv10028595m.g
